Organism: Punica granatum
Source: MapMan bin assignment (PLAZA 5.0)

Genes assigned to this bin (2):
- PGR102G3178
- PGR119G0492

MapMan bin: Lipid metabolism > fatty acid biosynthesis > citrate shuttle > mitochondrial dicarboxylate transporter
Identifier: 5.1.1.1
Parent bin: Lipid metabolism > fatty acid biosynthesis > citrate shuttle
